Organism: Candidatus Viridilinea mediisalina. Proteins placed by automatic annotation (unreviewed entries).

Sub-pathway: L-serine from 3-phospho-D-glycerate
Step 1 of 3: phosphoglycerate dehydrogenase (EC 1.1.1.95); 2-oxoglutarate reductase (EC 1.1.1.399). Genes: CJ255_21410 (A0A2A6RDM9)
  (2R)-3-phosphoglycerate + NAD(+) = 3-phosphooxypyruvate + NADH + H(+) [RHEA:12641]
  (R)-2-hydroxyglutarate + NAD(+) = 2-oxoglutarate + NADH + H(+) [RHEA:49612]
Step 2 of 3: phosphoserine transaminase (EC 2.6.1.52). Genes: serC (CJ255_09360, A0A2A6RK37)
  O-phospho-L-serine + 2-oxoglutarate = 3-phosphooxypyruvate + L-glutamate [RHEA:14329]
  4-(phosphooxy)-L-threonine + 2-oxoglutarate = (R)-3-hydroxy-2-oxo-4-phosphooxybutanoate + L-glutamate [RHEA:16573]

Pathway: L-serine biosynthesis (amino-acid biosynthesis) in Candidatus Viridilinea mediisalina.
